One subsystem of EMBL GEMs Roseibaca calidilacus HL 91, a genome-scale metabolic model of Roseibaca calidilacus HL 91: 27 reactions and 23 genes.
The model file names no subsystems; reactions are grouped by the subsystem or pathway that their identifiers have in BiGG, VMH, KEGG or MetaCyc, so a group may be only a fragment of its pathway.

reaction | equation | compartment | EC | gene rule | PMID
Acetylornithine deacetylase | N2-Acetyl-L-ornithine + H2O → Acetate + Ornithine | cytosol | 3.5.1.16 | WP_072244251.1 | -
Ornithine carbamoyltransferase | Carbamoyl phosphate + Ornithine ⇌ L-Citrulline + H+ + Phosphate | cytosol | 2.1.3.3 | WP_072246546.1 | -
Argininosuccinate synthase | L-Aspartate + ATP + L-Citrulline → AMP + N(omega)-(L-Arginino)succinate + H+ + Diphosphate | cytosol | 6.3.4.5 | WP_072244416.1 | -
Argininosuccinate lyase | N(omega)-(L-Arginino)succinate ⇌ L-Arginine + Fumarate | cytosol | 4.3.2.1 | WP_072245231.1 | -
Arginine decarboxylase | L-Arginine + H+ → Agmatine + CO2 | cytosol | 4.1.1.19 | WP_072245634.1 | -
Agmatinase | Agmatine + H2O → Putrescine + Urea | cytosol | 3.5.3.11 | WP_072245636.1 | -
Putrescine Transaminase | 2-Oxoglutarate + Putrescine → 4-Aminobutanal + L-Glutamate | cytosol | 2.6.1.82 | - | -
Aminobutyraldehyde dehydrogenase | 4-Aminobutanal + H2O + NAD+ → 4-Aminobutanoate + 2 H+ + NADH | cytosol | 1.2.1.3 | WP_072247599.1 | -
4-aminobutyrate transaminase | 4-Aminobutanoate + 2-Oxoglutarate → L-Glutamate + Succinic semialdehyde | cytosol | 2.6.1.19 | WP_072246547.1 | -
N-acetylglutamate synthase | Acetyl-CoA + L-Glutamate → N-Acetyl-L-glutamate + CoA + H+ | cytosol | 2.3.1.1 | WP_082700282.1 | -
Acetylglutamate kinase | N-Acetyl-L-glutamate + ATP → N-Acetyl-L-glutamyl 5-phosphate + ADP | cytosol | 2.7.2.8 | WP_072244376.1 | -
N-acetyl-g-glutamyl-phosphate reductase | N-Acetyl-L-glutamate 5-semialdehyde + NADP+ + Phosphate ⇌ N-Acetyl-L-glutamyl 5-phosphate + H+ + NADPH | cytosol | 1.2.1.38 | - | -
Acetylornithine transaminase | N2-Acetyl-L-ornithine + 2-Oxoglutarate ⇌ N-Acetyl-L-glutamate 5-semialdehyde + L-Glutamate | cytosol | 2.6.1.11 | WP_072246547.1 | -
N-acetylornithine deacetylase | N-Acetyl-L-glutamate 5-semialdehyde + H2O → Acetate + L-Glutamate 5-semialdehyde | cytosol | - | WP_072244251.1 | -
L-glutamate 5-semialdehyde dehydratase (spontaneous) | L-Glutamate 5-semialdehyde → 1-Pyrroline-5-carboxylate + H+ + H2O | cytosol | - | none (spontaneous) | -
1-pyrroline-5-carboxylate dehydrogenase | 1-Pyrroline-5-carboxylate + 2 H2O + NAD+ → L-Glutamate + H+ + NADH | cytosol | 1.5.1.12 | WP_072246241.1 | -
Glutamate 5-kinase | ATP + L-Glutamate → ADP + L-Glutamate 5-phosphate | cytosol | 2.7.2.11 | WP_072246188.1 | -
Glutamate-5-semialdehyde dehydrogenase | L-Glutamate 5-phosphate + H+ + NADPH → L-Glutamate 5-semialdehyde + NADP+ + Phosphate | cytosol | 1.2.1.41 | WP_072246187.1 | -
Pyrroline-5-carboxylate reductase | 1-Pyrroline-5-carboxylate + 2 H+ + NADPH → NADP+ + L-Proline | cytosol | 1.5.1.2 | WP_072247605.1 | -
Proline dehydrogenase | FAD + L-Proline → 1-Pyrroline-5-carboxylate + FADH2 + H+ | cytosol | 1.5.99.8 | WP_072246241.1 | -
Succinate-semialdehyde dehydrogenase (NAD) | H2O + NAD+ + Succinic semialdehyde → 2 H+ + NADH + Succinate | cytosol | 1.2.1.24 | WP_072247744.1 | -
Succinate-semialdehyde dehydrogenase (NADP) | H2O + NADP+ + Succinic semialdehyde → 2 H+ + NADPH + Succinate | cytosol | 1.2.1.79 | WP_072246315.1 or WP_072247188.1 or WP_072247744.1 | -
Ornithine cyclodeaminase | Ornithine → Ammonium + L-Proline | cytosol | 4.3.1.12 | WP_072244563.1 | -
Ornithine transaminase | 2-Oxoglutarate + Ornithine → L-Glutamate + L-Glutamate 5-semialdehyde | cytosol | 2.6.1.13 | WP_072246547.1 | -
Aminopeptidase (pro-gly) | H2O + L-Prolinylglycine → Glycine + L-Proline | cytosol | - | WP_072246184.1 or WP_072246493.1 or WP_082700249.1 | -
Arginine decarboxylase | L-Arginine + H+ → Agmatine + CO2 | periplasm | 4.1.1.19 | WP_072245634.1 | -
Carbamoyl-phosphate synthase (glutamine-hydrolysing) | 2 ATP + L-Glutamine + H2O + Bicarbonate → 2 ADP + Carbamoyl phosphate + L-Glutamate + 2 H+ + Phosphate | cytosol | 6.3.5.5 | WP_072245187.1 or WP_072245787.1 or (WP_072245187.1 and WP_072245787.1) | -

Genes: WP_072246547.1, WP_072247599.1, WP_072244376.1, WP_082700282.1, WP_072244251.1, WP_072245636.1, WP_072246184.1, WP_072246493.1, WP_082700249.1, WP_072245634.1, WP_072245231.1, WP_072244416.1, WP_072245187.1, WP_072245787.1, WP_072246187.1, WP_072246188.1, WP_072246546.1, WP_072244563.1, WP_072246241.1, WP_072247605.1, WP_072247744.1, WP_072246315.1, WP_072247188.1

Subsystem: Arginine and proline metabolism